MapMan bin: Protein modification > lipidation > Cys-linked S-acylation > group-B protein S-acyltransferase activities
Species: Glycine max
Database: MapMan bin assignment (MapMan store resource 533)
Identifier: 18.3.3.2
Parent bin: Protein modification > lipidation > Cys-linked S-acylation
Child terms with annotated genes: Protein modification > lipidation > Cys-linked S-acylation > group-B protein S-acyltransferase activities > protein S-acyltransferase (PAT11) (2); Protein modification > lipidation > Cys-linked S-acylation > group-B protein S-acyltransferase activities > protein S-acyltransferase (PAT12-14) (5); Protein modification > lipidation > Cys-linked S-acylation > group-B protein S-acyltransferase activities > protein S-acyltransferase (PAT15/16) (4)

Protein modification > lipidation > Cys-linked S-acylation > group-B protein S-acyltransferase activities > protein S-acyltransferase (PAT11) (2):
- glyma.09g281400
- LOC100792359 (protein S-acyltransferase 11)

Protein modification > lipidation > Cys-linked S-acylation > group-B protein S-acyltransferase activities > protein S-acyltransferase (PAT12-14) (5):
LOC100819811, LOC100776675, LOC102660228, LOC100794887, LOC100789850

Protein modification > lipidation > Cys-linked S-acylation > group-B protein S-acyltransferase activities > protein S-acyltransferase (PAT15/16) (4):
- LOC100776382 (probable protein S-acyltransferase 15)
- LOC100788728 (probable protein S-acyltransferase 16)
- LOC100798478 (probable protein S-acyltransferase 16)
- LOC100809998 (probable protein S-acyltransferase 15)
